Organism: Clostridium sartagoforme. Proteins placed by automatic annotation (unreviewed entries).

Member: galactokinase (EC 2.7.1.6). Genes: galK (E5347_14260, A0A4V3RKV7)
  alpha-D-galactose + ATP = alpha-D-galactose 1-phosphate + ADP + H(+) [RHEA:13553]
Member: UDP-glucose--hexose-1-phosphate uridylyltransferase (EC 2.7.7.12). Genes: galT (E5347_04980, A0A4S2DSE9)
  alpha-D-galactose 1-phosphate + UDP-alpha-D-glucose = alpha-D-glucose 1-phosphate + UDP-alpha-D-galactose [RHEA:13989]
Member: UDP-glucose 4-epimerase (EC 5.1.3.2). Genes: galE (E5347_04985, A0A4S2DSG5)
  UDP-alpha-D-glucose = UDP-alpha-D-galactose [RHEA:22168]

Pathway: galactose metabolism (carbohydrate metabolism) in Clostridium sartagoforme.
